FAD biosynthesis in Nitrospira lenta

Class: Cofactor biosynthesis. Proteins placed by automatic annotation (unreviewed entries).

Sub-pathway: FAD from FMN
Step 1 of 1: FAD synthase (EC 2.7.7.2); riboflavin kinase (EC 2.7.1.26). Genes: ribF (NITLEN_70117, A0A330L9Z9)
  FMN + ATP + H(+) = FAD + diphosphate [RHEA:17237]
  riboflavin + ATP = FMN + ADP + H(+) [RHEA:14357]
